Organism: Sphingomonas sinipercae. Proteins placed by automatic annotation (unreviewed entries).

Sub-pathway: protein N(6)-(lipoyl)lysine from octanoyl-[acyl-carrier-protein]
Step 1 of 2: lipoyl(octanoyl) transferase (EC 2.3.1.181). Genes: lipB (G7078_08480, A0A6G7ZPA3)
  octanoyl-[ACP] + L-lysyl-[protein] = N(6)-octanoyl-L-lysyl-[protein] + holo-[ACP] + H(+) [RHEA:17665]
Step 2 of 2: lipoyl synthase (EC 2.8.1.8). Genes: lipA (G7078_06615, A0A6G7ZNI0)
  [[Fe-S] cluster scaffold protein carrying a second [4Fe-4S](2+) cluster] + N(6)-octanoyl-L-lysyl-[protein] + 2 oxidized [2Fe-2S]-[ferredoxin] + 2 S-adenosyl-L-methionine + 4 H(+) = [[Fe-S] cluster scaffold protein] + N(6)-[(R)-dihydrolipoyl]-L-lysyl-[protein] + 4 Fe(3+) + 2 hydrogen sulfide + 2 5'-deoxyadenosine + 2 L-methionine + 2 reduced [2Fe-2S]-[ferredoxin] [RHEA:16585]

Pathway: protein lipoylation via endogenous pathway (protein modification) in Sphingomonas sinipercae.
